Arginine and proline metabolism - Loigolactobacillus backii
KEGG pathway lbt00330
Organism: Loigolactobacillus backii (Prokaryotes > Bacteria > Bacilli > Loigolactobacillus)
The steps and any description are KEGG's general ones. This genome's genes are matched to them by orthology.
Class: Metabolism > Amino acid metabolism

[Proline biosynthesis, glutamate => proline (module M00015, complete in this genome)]
Step 1: L-Glutamate => L-Glutamyl 5-phosphate. ATP + L-Glutamate <=> ADP + L-Glutamyl 5-phosphate (R00239, EC 2.7.2.11). Catalysed by glutamate 5-kinase: AYR52_05630.
Step 2: L-Glutamyl 5-phosphate => L-Glutamate 5-semialdehyde. L-Glutamate 5-semialdehyde + Orthophosphate + NADP+ <=> L-Glutamyl 5-phosphate + NADPH + H+ (R03313, EC 1.2.1.41). Catalysed by glutamate-5-semialdehyde dehydrogenase: proA (AYR52_05625).
Step 3: L-Glutamate 5-semialdehyde <=> (S)-1-Pyrroline-5-carboxylate. L-Glutamate 5-semialdehyde <=> (S)-1-Pyrroline-5-carboxylate + H2O (R03314). Non-enzymatic.
Step 4: (S)-1-Pyrroline-5-carboxylate <=> L-Proline. L-Proline + NADP+ <=> (S)-1-Pyrroline-5-carboxylate + NADPH + H+ (R01251, EC 1.5.1.2). Catalysed by pyrroline-5-carboxylate reductase: AYR52_01270.

[Further reactions]
* (S)-1-Pyrroline-5-carboxylate <=> L-Proline. L-Proline + NAD+ <=> (S)-1-Pyrroline-5-carboxylate + NADH + H+ (R01248, EC 1.5.1.2). Catalysed by pyrroline-5-carboxylate reductase: AYR52_01270.
* L-1-Pyrroline-3-hydroxy-5-carboxylate => Hydroxyproline. Hydroxyproline + NAD+ <=> L-1-Pyrroline-3-hydroxy-5-carboxylate + NADH + H+ (R03291, EC 1.5.1.2). Catalysed by pyrroline-5-carboxylate reductase: AYR52_01270.
* L-1-Pyrroline-3-hydroxy-5-carboxylate => Hydroxyproline. Hydroxyproline + NADP+ <=> L-1-Pyrroline-3-hydroxy-5-carboxylate + NADPH + H+ (R03293, EC 1.5.1.2). Catalysed by pyrroline-5-carboxylate reductase: AYR52_01270.
* Peptide => L-Proline. Peptide + H2O <=> L-Proline + Peptide (R00135, EC 3.4.11.5). Catalysed by proline iminopeptidase: AYR52_08205.

[Modules complete in this genome]
* Proline biosynthesis, glutamate => proline (M00015)
